# Platelet activation - Trachypithecus francoisi (Francois's langur)
KEGG pathway tfn04611
Organism: Trachypithecus francoisi (Francois's langur) (Eukaryotes > Animals > Mammals > Primates)
The steps and any description are KEGG's general ones. This genome's genes are matched to them by orthology.
Class: Organismal Systems > Immune system

Interactions and regulation (reference wiring, genes placed by orthology):
* Key: -> activation, -| inhibition, => induced expression, =| repressed expression, --- binding, -+- dissociation, ..> indirect effect, -/- lost interaction, ... state change.
* Thromboxane A2 -> TBXA2R
* TBXA2R -> GNA13; GNAQ
* GNA13 -> ARHGEF1/ARHGEF12
* ARHGEF1/ARHGEF12 -> RHOA
* RHOA -> ROCK1/ROCK2
* ROCK1/ROCK2 -> PPP1CB group (PPP1CB, PPP1CA, PPP1CC, PPP1R12A, 117095609 [PPP1C]) (phosphorylation)
* PPP1CB group -> MYL12B/117064107 [MYL12] (dephosphorylation)
* GNAQ -> PLCB4 group (PLCB4, PLCB1, PLCB2, PLCB3)
* PLCB4 group -> D-myo-Inositol 1,4,5-trisphosphate; Diacylglycerol
* D-myo-Inositol 1,4,5-trisphosphate -> ITPR1/ITPR2/ITPR3
* Diacylglycerol -> PRKCZ/PRKCI; RASGRP1/RASGRP2
* RASGRP1/RASGRP2 -> RAP1A/RAP1B/117098609 [RAP1B]
* RASGRP1/RASGRP2 -> PLA2G4F group (PLA2G4F, PLA2G4B, PLA2G4E, PLA2G4D, PLA2G4A, PLA2G4C, 117071115 [PLA2G4]) (indirect effect)
* RAP1A/RAP1B/117098609 [RAP1B] -> 117082219 [APBB1IP]
* 117082219 [APBB1IP] -> TLN2/TLN1
* TLN2/TLN1 -> ITGA2B/ITGB3
* ITGA2B/ITGB3 -> GNA13
* ITGA2B/ITGB3 --- FGA/FGB/FGG
* GNA13 -> SRC
* SRC -> ARHGAP35 (phosphorylation)
* SRC -> FCGR2A
* ARHGAP35 -| RHOA
* FCGR2A -> SYK
* SYK -> PLCG2
* PLCG2 -> D-myo-Inositol 1,4,5-trisphosphate; Diacylglycerol
* PLA2G4F group -> Arachidonate
* PRKCZ/PRKCI -> RAP1A/RAP1B/117098609 [RAP1B]
* F2 -> F2R/F2RL3
* F2R/F2RL3 -> GNA13; GNAQ
* ATP -> P2RX1
* STIM1 -> ORAI1 (indirect effect)
* ADP -> P2RX1; P2RY1; P2RY12
* P2RY1 -> GNAQ
* P2RY12 -> GNAI1/GNAI3/GNAI2
* GNAI1/GNAI3/GNAI2 -> PIK3CG/PIK3R5/PIK3R6
* GNAI1/GNAI3/GNAI2 -| ADCY1 group (ADCY1, ADCY2, ADCY3, ADCY4, ADCY5, ADCY6, ADCY7, ADCY8, ADCY9)
* ADCY1 group -> 3',5'-Cyclic AMP
* 3',5'-Cyclic AMP -| ITPR1/ITPR2/ITPR3
* 3',5'-Cyclic AMP -> PRKACA/PRKACB/PRKACG
* PRKACA/PRKACB/PRKACG -> VASP/117090727 [VASP] (phosphorylation)
* VASP/117090727 [VASP] -> ACTG1 group (ACTG1, ACTB, 117081956 [ACTB_G1], 117083152 [ACTB_G1], 117094375 [ACTB_G1])
* ACTG1 group -> ITGA2B/ITGB3
* Calcium cation -> MYLK2 group (MYLK2, MYLK, MYLK4, MYLK3); RASGRP1/RASGRP2
* MYLK2 group -> MYL12B/117064107 [MYL12] (phosphorylation)
* FERMT3 -> ITGA2B/ITGB3
* COL1A1/COL1A2/COL3A1 -> GP6; ITGA2/ITGB1
* GP6 --- LYN; FYN; FCER1G
* FCER1G --- SYK
* FCER1G -> PIK3CA group (PIK3CA, PIK3CB, PIK3CD, PIK3R1, PIK3R2, PIK3R3)
* PIK3CA group -> the complex of BTK + PLCG2; AKT1/AKT3/AKT2 (indirect effect)
* AKT1/AKT3/AKT2 -> NOS3 (phosphorylation)
* NOS3 -> Nitric oxide
* Nitric oxide -> GUCY1A2/GUCY1A1/GUCY1B1
* GUCY1A2/GUCY1A1/GUCY1B1 -> 3',5'-Cyclic GMP
* 3',5'-Cyclic GMP -> PRKG1/PRKG2
* PRKG1/PRKG2 -> MAPK13 group (MAPK13, MAPK14, MAPK12, MAPK11)
* MAPK13 group -> MAPK3/MAPK1
* MAPK3/MAPK1 -> PLA2G4F group (indirect effect)
* FYN -> FCER1G (phosphorylation)
* LYN -> FCER1G (phosphorylation)
* ITGA2/ITGB1 -> PIK3CA group
* Prostaglandin I2 -> PTGIR
* PTGIR -> 117068997 [GNAS]/117069000 [GNAS]
* 117068997 [GNAS]/117069000 [GNAS] -> ADCY1 group
* Phosphatidylinositol-3,4,5-trisphosphate -> RASGRP1/RASGRP2; AKT1/AKT3/AKT2
* ADAMTS13 -| VWF
* VWF -> the complex of GP1BA + GP1BB + GP9 + GP5
* the complex of GP1BA + GP1BB + GP9 + GP5 --- LYN
* the complex of GP1BA + GP1BB + GP9 + GP5 -> PIK3CA group
* PTGS1 -> Prostaglandin H2; Prostaglandin G2
* TBXAS1 -> Thromboxane A2

Genes:
* PTGS1 (117098720): prostaglandin G/H synthase 1 isoform X1 [K00509; EC 1.14.99.1]
* MYLK2 (117068620): myosin light chain kinase 2, skeletal/cardiac muscle [K00907; EC 2.7.11.18]
* MYLK (117083396): LOW QUALITY PROTEIN: myosin light chain kinase, smooth muscle [K00907; EC 2.7.11.18]
* MYLK4 (117086614): myosin light chain kinase family member 4 [K00907; EC 2.7.11.18]
* MYLK3 (117087736): myosin light chain kinase 3 isoform X1 [K00907; EC 2.7.11.18]
* PIK3CA (117083761): phosphatidylinositol 4,5-bisphosphate 3-kinase catalytic subunit alpha isoform isoform X1 [K00922; EC 2.7.1.153]
* PIK3CB (117084122): phosphatidylinositol 4,5-bisphosphate 3-kinase catalytic subunit beta isoform [K00922; EC 2.7.1.153]
* PIK3CD (117093348): phosphatidylinositol 4,5-bisphosphate 3-kinase catalytic subunit delta isoform isoform X1 [K00922; EC 2.7.1.153]
* F2 (117081636): prothrombin [K01313; EC 3.4.21.5]
* TBXAS1 (117072824): thromboxane-A synthase isoform X1 [K01832; EC 5.3.99.5]
* PIK3R1 (117065206): phosphatidylinositol 3-kinase regulatory subunit alpha isoform X1 [K02649]
* PIK3R2 (117075022): phosphatidylinositol 3-kinase regulatory subunit beta [K02649]
* PIK3R3 (117092662): phosphatidylinositol 3-kinase regulatory subunit gamma isoform X1 [K02649]
* VWF (117090655): von Willebrand factor [K03900]
* FGA (117086051): fibrinogen alpha chain [K03903]
* FGB (117086050): fibrinogen beta chain [K03904]
* FGG (117086053): fibrinogen gamma chain isoform X1 [K03905]
* F2R (117065283): proteinase-activated receptor 1 isoform X1 [K03914]
* F2RL3 (117074734): proteinase-activated receptor 4 [K04236]
* PTGIR (117091447): prostacyclin receptor [K04263]
* TBXA2R (117074741): thromboxane A2 receptor [K04264]
* P2RY1 (117079780): P2Y purinoceptor 1 [K04270]
* P2RY12 (117079963): P2Y purinoceptor 12 [K04298]
* PRKACA (117074523): cAMP-dependent protein kinase catalytic subunit alpha isoform X1 [K04345; EC 2.7.11.11]
* PRKACB (117092158): cAMP-dependent protein kinase catalytic subunit beta isoform X1 [K04345; EC 2.7.11.11]
* PRKACG (117098498): cAMP-dependent protein kinase catalytic subunit gamma [K04345; EC 2.7.11.11]
* RASGRP1 (117070893): RAS guanyl-releasing protein 1 isoform X1 [K04350]
* RAP1A (117076028): ras-related protein Rap-1A isoform X1 [K04353]
* MAPK3 (117087606): mitogen-activated protein kinase 3 isoform X1 [K04371; EC 2.7.11.24]
* MAPK1 (117096627): mitogen-activated protein kinase 1 [K04371; EC 2.7.11.24]
* MAPK13 (117087120): mitogen-activated protein kinase 13 isoform X1 [K04441; EC 2.7.11.24]
* MAPK14 (117087121): mitogen-activated protein kinase 14 isoform X1 [K04441; EC 2.7.11.24]
* MAPK12 (117096273): mitogen-activated protein kinase 12 isoform X1 [K04441; EC 2.7.11.24]
* MAPK11 (117096276): mitogen-activated protein kinase 11 [K04441; EC 2.7.11.24]
* AKT1 (117071286): RAC-alpha serine/threonine-protein kinase [K04456; EC 2.7.11.1]
* AKT3 (117076331): RAC-gamma serine/threonine-protein kinase isoform X1 [K04456; EC 2.7.11.1]
* AKT2 (117091956): RAC-beta serine/threonine-protein kinase isoform X1 [K04456; EC 2.7.11.1]
* RHOA (117081433): transforming protein RhoA [K04513]
* ROCK1 (117064083): rho-associated protein kinase 1 isoform X1 [K04514; EC 2.7.11.39]
* GNAI1 (117072581): guanine nucleotide-binding protein G(i) subunit alpha-1 [K04630]
* GNAI3 (117075132): guanine nucleotide-binding protein G(i) subunit alpha [K04630]
* GNAI2 (117081788): guanine nucleotide-binding protein G(i) subunit alpha-2 [K04630]
* 117068997: neuroendocrine secretory protein 55 [K04632]
* 117069000: guanine nucleotide-binding protein G(s) subunit alpha isoform X1 [K04632]
* GNAQ (117098435): guanine nucleotide-binding protein G(q) subunit alpha isoform X1 [K04634]
* GNA13 (117067409): guanine nucleotide-binding protein subunit alpha-13 [K04639]
* ITPR1 (117083173): inositol 1,4,5-trisphosphate receptor type 1 isoform X1 [K04958]
* ITPR2 (117090367): inositol 1,4,5-trisphosphate receptor type 2 isoform X1 [K04959]
* ITPR3 (117087057): inositol 1,4,5-trisphosphate receptor type 3 [K04960]
* P2RX1 (117067903): P2X purinoceptor 1 isoform X1 [K05215]
* ACTG1 (117066827): actin, cytoplasmic 2 [K05692]
* ACTB (117072721): actin, cytoplasmic 1 [K05692]
* 117081956: actin, cytoplasmic 1-like [K05692]
* 117083152: actin [K05692]
* 117094375: LOW QUALITY PROTEIN: actin-like [K05692]
* FYN (117096942): tyrosine-protein kinase Fyn isoform X1 [K05703; EC 2.7.10.2]
* SRC (117068749): proto-oncogene tyrosine-protein kinase Src [K05704; EC 2.7.10.2]
* ITGB1 (117082160): integrin beta-1 isoform X1 [K05719]
* ARHGAP35 (117091457): rho GTPase-activating protein 35 [K05732]
* LYN (117079186): tyrosine-protein kinase Lyn isoform X1 [K05854; EC 2.7.10.2]
* SYK (117098357): tyrosine-protein kinase SYK isoform X1 [K05855; EC 2.7.10.2]
* PLCB4 (117068469): 1-phosphatidylinositol 4,5-bisphosphate phosphodiesterase beta-4 isoform X1 [K05858; EC 3.1.4.11]
* PLCB1 (117068471): 1-phosphatidylinositol 4,5-bisphosphate phosphodiesterase beta-1 isoform X1 [K05858; EC 3.1.4.11]
* PLCB2 (117070870): 1-phosphatidylinositol 4,5-bisphosphate phosphodiesterase beta-2 isoform X1 [K05858; EC 3.1.4.11]
* PLCB3 (117080608): 1-phosphatidylinositol 4,5-bisphosphate phosphodiesterase beta-3 [K05858; EC 3.1.4.11]
* PLCG2 (117088112): 1-phosphatidylinositol 4,5-bisphosphate phosphodiesterase gamma-2 [K05859; EC 3.1.4.11]
* PRKCI (117083715): protein kinase C iota type [K06069; EC 2.7.11.13]
* COL1A1 (117067210): collagen alpha-1(I) chain isoform X1 [K06236]
* COL1A2 (117073594): collagen alpha-2(I) chain [K06236]
* GP5 (117084413): platelet glycoprotein V [K06260]
* GP1BA (117067861): platelet glycoprotein Ib alpha chain [K06261]
* GP1BB (117096037): platelet glycoprotein Ib beta chain [K06262]
* GP9 (117083329): platelet glycoprotein IX isoform X1 [K06263]
* GP6 (117091721): platelet glycoprotein VI [K06264]
* PPP1CB (117062530): serine/threonine-protein phosphatase PP1-beta catalytic subunit [K06269; EC 3.1.3.16]
* PPP1CA (117080254): serine/threonine-protein phosphatase PP1-alpha catalytic subunit [K06269; EC 3.1.3.16]
* PPP1CC (117089406): serine/threonine-protein phosphatase PP1-gamma catalytic subunit [K06269; EC 3.1.3.16]
* 117095609: serine/threonine-protein phosphatase PP1-gamma catalytic subunit [K06269; EC 3.1.3.16]
* PPP1R12A (117089688): protein phosphatase 1 regulatory subunit 12A isoform X1 [K06270]
* TLN2 (117070553): talin-2 isoform X1 [K06271]
* TLN1 (117099000): talin-1 isoform X1 [K06271]
* 117090727: LOW QUALITY PROTEIN: vasodilator-stimulated phosphoprotein-like [K06274]
* VASP (117091405): vasodilator-stimulated phosphoprotein isoform X1 [K06274]
* FCGR2A (117074579): low affinity immunoglobulin gamma Fc region receptor II-a isoform X1 [K06472]
* ITGA2B (117066881): integrin alpha-IIb isoform X1 [K06476]
* ITGA2 (117065104): integrin alpha-2 isoform X1 [K06481]
* ITGB3 (117067460): integrin beta-3 isoform X1 [K06493]
* BTK (117085522): tyrosine-protein kinase BTK isoform X1 [K07370; EC 2.7.10.2]
* PRKG1 (117085919): cGMP-dependent protein kinase 1 isoform X1 [K07376; EC 2.7.11.12]
* ARHGEF12 (117081632): rho guanine nucleotide exchange factor 12 isoform X1 [K07532]
* RAP1B (117089777): ras-related protein Rap-1b [K07836]
* 117098609: ras-related protein Rap-1b-like [K07836]
* FCER1G (117076374): high affinity immunoglobulin epsilon receptor subunit gamma [K07983]
* ADCY1 (117073333): adenylate cyclase type 1 isoform X1 [K08041; EC 4.6.1.1]
* ADCY2 (117064735): adenylate cyclase type 2 isoform X1 [K08042; EC 4.6.1.1]
* ADCY3 (117062665): adenylate cyclase type 3 isoform X1 [K08043; EC 4.6.1.1]
* ADCY4 (117069900): adenylate cyclase type 4 isoform X1 [K08044; EC 4.6.1.1]
* ADCY5 (117083400): adenylate cyclase type 5 [K08045; EC 4.6.1.1]
* ADCY6 (117090196): adenylate cyclase type 6 [K08046; EC 4.6.1.1]
* ADCY7 (117087765): adenylate cyclase type 7 isoform X1 [K08047; EC 4.6.1.1]
* ADCY8 (117079299): LOW QUALITY PROTEIN: adenylate cyclase type 8 [K08048; EC 4.6.1.1]
* ADCY9 (117097725): adenylate cyclase type 9 isoform X1 [K08049; EC 4.6.1.1]
* SNAP23 (117070806): synaptosomal-associated protein 23 [K08508]
* VAMP8 (117062139): vesicle-associated membrane protein 8 [K08512]
* ADAMTS13 (117099210): LOW QUALITY PROTEIN: A disintegrin and metalloproteinase with thrombospondin motifs 13 [K08627; EC 3.4.24.87]
* GUCY1A2 (117080309): guanylate cyclase soluble subunit alpha-2 [K12318; EC 4.6.1.2]
* GUCY1A1 (117086065): guanylate cyclase soluble subunit alpha-1 isoform X1 [K12318; EC 4.6.1.2]
* GUCY1B1 (117086067): guanylate cyclase soluble subunit beta-1 isoform X1 [K12319; EC 4.6.1.2]
* ARHGEF1 (117075630): rho guanine nucleotide exchange factor 1 isoform X1 [K12330]
* RASGRP2 (117081424): RAS guanyl-releasing protein 2 isoform X1 [K12361]
* 117064107: myosin regulatory light chain 12A isoform X1 [K12757]
* MYL12B (117064108): myosin regulatory light chain 12B [K12757]
* NOS3 (117072600): nitric oxide synthase, endothelial isoform X1 [K13242; EC 1.14.13.39]
* ORAI1 (117089273): calcium release-activated calcium channel protein 1 [K16056]
* STIM1 (117081171): stromal interaction molecule 1 isoform X1 [K16059]
* PLA2G4F (117070813): cytosolic phospholipase A2 zeta [K16342; EC 3.1.1.4]
* PLA2G4B (117070841): cytosolic phospholipase A2 beta isoform X1 [K16342; EC 3.1.1.4]
* PLA2G4E (117070845): cytosolic phospholipase A2 epsilon [K16342; EC 3.1.1.4]
* 117071115: cytosolic phospholipase A2 zeta-like [K16342; EC 3.1.1.4]
* PLA2G4D (117071121): cytosolic phospholipase A2 delta [K16342; EC 3.1.1.4]
* PLA2G4A (117074917): cytosolic phospholipase A2 isoform X1 [K16342; EC 3.1.1.4]
* PLA2G4C (117091486): cytosolic phospholipase A2 gamma isoform X1 [K16342; EC 3.1.1.4]
* FERMT3 (117080616): fermitin family homolog 3 [K17084]
* ROCK2 (117062719): rho-associated protein kinase 2 isoform X1 [K17388; EC 2.7.11.39]
* 117082219: amyloid beta A4 precursor protein-binding family B member 1-interacting protein [K17704]
* PRKCZ (117093432): protein kinase C zeta type isoform X1 [K18952; EC 2.7.11.13]
* PRKG2 (117085403): cGMP-dependent protein kinase 2 [K19477; EC 2.7.11.12]
* COL3A1 (117094747): collagen alpha-1(III) chain [K19720]
* PIK3CG (117073770): phosphatidylinositol 4,5-bisphosphate 3-kinase catalytic subunit gamma isoform [K21289; EC 2.7.1.153]
* PIK3R5 (117067709): phosphoinositide 3-kinase regulatory subunit 5 isoform X1 [K21290]
* PIK3R6 (117067711): phosphoinositide 3-kinase regulatory subunit 6 isoform X1 [K21290]
